Acylcarnitine (5Z,14Z,17Z)-Henicosa-5,14,17-trienoylcarnitine (SMP0124391, PW125847)

Organism: Homo sapiens
Category: Metabolic

Description
(5Z,14Z,17Z)-Henicosa-5,14,17-trienoylcarnitine is an acylcarnitine. The general role of acylcarnitines is to transport acyl-groups, organic acids and fatty acids, from the cytoplasm into the mitochondria so that they can be broken down to produce energy. As part of this process, (5Z,14Z,17Z)-henicosa-5,14,17-trienoic acid is first transported into the cell via the long-chain fatty acid transport protein 1 (FATP1). Once inside the cell it undergoes a reaction to form an acyl-CoA derivative called (5Z,14Z,17Z)-henicosa-5,14,17-trienoyl-CoA. This reaction is facilitated by the long-chain fatty-acid CoA ligase 1 protein, which adds a CoA moiety to appropriate acyl groups. Many acyl-CoA groups will then further react with other zwitterionic compounds such as carnitine (to form acylcarnitines) and amino acids (to form acyl amides). The carnitine needed to form acylcarnitines inside the cell is transported into the cell by the organic cation/carnitine transporter 2. In forming an acylcarnitine derivative, (5Z,14Z,17Z)-henicosa-5,14,17-trienoyl-CoA reacts with L-carnitine to form (5Z,14Z,17Z)-henicosa-5,14,17-trienoylcarnitine. This reaction is catalyzed by carnitine O-palmitoyltransferase. This enzyme resides in the mitochondrial outer membrane. While this reaction takes place, the (5Z,14Z,17Z)-henicosa-5,14,17-trienoylcarnitine is moved into the mitochondrial intermembrane space. Following the reaction, the newly synthesized acylcarnitine is transported into the mitochondrial matrix by a mitochondrial carnitine/acylcarnitine carrier protein found in the mitochondrial inner membrane. Once in the matrix, (5Z,14Z,17Z)-henicosa-5,14,17-trienoylcarnitine can react with the carnitine O-palmitoyltransferase 2 enzyme found in the mitochondrial inner membrane to once again form (5Z,14Z,17Z)-henicosa-5,14,17-trienoyl-CoA and L-carnitine. (5Z,14Z,17Z)-Henicosa-5,14,17-trienoyl-CoA then enters into the mitochondrial beta-oxidation pathway to form aceytl-CoA. Acetyl-CoA can go on to enter the TCA cycle, or it can react with L-carnitine to form L-acetylcarnitine in a reaction catalyzed by Carnitine O-acetyltransferase. This reaction can occur in both directions, and L-acetylcarnitine and CoA can react to form acetyl-CoA and L-carnitine in certain circumstances. Finally, acetyl-CoA in the cytosol can be catalyzed by acetyl-CoA carboxylase 1 to form malonyl-CoA, which inhibits the action of carnitine O-palmitoyltransferase 1, thereby preventing (5Z,14Z,17Z)-henicosa-5,14,17-trienoylcarnitine from forming and thereby preventing it from being transported into the mitochondria.

Reactions among these elements
1. Malonyl-CoA => Acetyl-CoA + Carbon dioxide; enzyme: Malonyl-CoA decarboxylase, mitochondrial (MLYCD)
2. Acetyl-CoA + L-Carnitine <=> L-Acetylcarnitine + Coenzyme A; enzyme: Carnitine O-acetyltransferase (CRAT)
3. L-Acetylcarnitine + L-Carnitine => Acetyl-CoA + Coenzyme A; enzyme: Carnitine O-acetyltransferase (CRAT)
4. Acetyl-CoA => Malonyl-CoA; enzyme: Acetyl-CoA carboxylase 1 (ACACA)

Proteins
Carnitine O-palmitoyltransferase 1, liver isoform (CPT1A, P50416); Long-chain fatty acid transport protein 1 (SLC27A1, Q6PCB7); Mitochondrial carnitine/acylcarnitine carrier protein (SLC25A20, O43772); Long-chain-fatty-acid--CoA ligase 1 (ACSL1, P33121); Acetyl-CoA carboxylase 1 (ACACA, Q13085); Malonyl-CoA decarboxylase, mitochondrial (MLYCD, O95822); Carnitine O-palmitoyltransferase 2, mitochondrial (CPT2, P23786); Carnitine O-acetyltransferase (CRAT, P43155); Transporter

Genes in the diagram
SLC22A5

Compounds and other labels in the diagram
Acetyl-CoA; Adenosine monophosphate; Adenosine triphosphate; Biotin; Carbon dioxide; Coenzyme A; Fatty Acids; L-Acetylcarnitine; L-Carnitine; Magnesium; Malonyl-CoA; Manganese; Pyrophosphate

References
PMID 1607358, PMID 8584017, PMID 14702039, PMID 12189492, PMID 7892212